A KEGG organism pathway
Organism: Occallatibacter riparius (Prokaryotes > Bacteria > Acidobacteriota > Occallatibacter)
The steps and any description are KEGG's general ones. This genome's genes are matched to them by orthology.
Only part of this genome's gene assignments is listed here.

Reaction sequence 1 (genes listed for only part of it)
(1) Malonyl-[acyl-carrier protein] => Malonyl-[acp] methyl ester. Reaction R09543.
(2) Malonyl-[acp] methyl ester => 3-Ketoglutaryl-[acp] methyl ester. Malonyl-[acp] methyl ester + Malonyl-[acyl-carrier protein] <=> 3-Ketoglutaryl-[acp] methyl ester + CO2 + Acyl-carrier protein (R10115, EC 2.3.1.179). Catalysed by 3-oxoacyl-[acyl-carrier-protein] synthase II: fabF (MOP44_10985).
(3) 3-Ketoglutaryl-[acp] methyl ester => 3-Hydroxyglutaryl-[acp] methyl ester. 3-Ketoglutaryl-[acp] methyl ester + NADPH + H+ <=> 3-Hydroxyglutaryl-[acp] methyl ester + NADP+ (R10116, EC 1.1.1.100). Catalysed by 3-oxoacyl-[acyl-carrier protein] reductase: MOP44_16380.
(4) 3-Hydroxyglutaryl-[acp] methyl ester => Enoylglutaryl-[acp] methyl ester. 3-Hydroxyglutaryl-[acp] methyl ester <=> Enoylglutaryl-[acp] methyl ester + H2O (R10117, EC 4.2.1.59). Catalysed by 3-hydroxyacyl-[acyl-carrier-protein] dehydratase: fabZ (MOP44_05235).
(5) Enoylglutaryl-[acp] methyl ester => Glutaryl-[acp] methyl ester. Reaction R10118.
(6) Glutaryl-[acp] methyl ester => 3-Ketopimeloyl-[acp] methyl ester. Glutaryl-[acp] methyl ester + Malonyl-[acyl-carrier protein] <=> 3-Ketopimeloyl-[acp] methyl ester + CO2 + Acyl-carrier protein (R10119, EC 2.3.1.179). Catalysed by 3-oxoacyl-[acyl-carrier-protein] synthase II: fabF.
(7) 3-Ketopimeloyl-[acp] methyl ester => 3-Hydroxypimeloyl-[acp] methyl ester. 3-Ketopimeloyl-[acp] methyl ester + NADPH + H+ <=> 3-Hydroxypimeloyl-[acp] methyl ester + NADP+ (R10120, EC 1.1.1.100). Catalysed by 3-oxoacyl-[acyl-carrier protein] reductase: MOP44_16380.
(8) 3-Hydroxypimeloyl-[acp] methyl ester => Enoylpimeloyl-[acp] methyl ester. 3-Hydroxypimeloyl-[acp] methyl ester <=> Enoylpimeloyl-[acp] methyl ester + H2O (R10121, EC 4.2.1.59). Catalysed by 3-hydroxyacyl-[acyl-carrier-protein] dehydratase: fabZ.
(9) Enoylpimeloyl-[acp] methyl ester => Pimeloyl-[acyl-carrier protein] methyl ester. Reaction R10122.
(10) Pimeloyl-[acyl-carrier protein] methyl ester => Pimeloyl-[acyl-carrier protein]. Reaction R09725.

This pathway is Biotin metabolism - Occallatibacter riparius.
KEGG pathway orp00780
Class: Metabolism > Metabolism of cofactors and vitamins

Biotin (vitamin H or vitamin B7) is the essential cofactor of biotin-dependent carboxylases, such as pyruvate carboxylase and acetyl-CoA carboxylase. Mammals cannot synthesize biotin, while in bacteria, fungi, and plants it is synthesized from pimelate thioester through different pathways. In E. coli and many organisms, pimelate thioester is derived from malonyl-ACP. The pathway starts with the methylation to malonyl-ACP methyl ester, followed by the fatty acid chain elongation cycle to form pimeloyl-ACP methyl ester, which is then demethylated to form pimeloyl-ACP. Pimeloyl-ACP is converted to biotin through the final four steps in the biotin bicyclic ring assembly, which are conserved among biotin-producing organisms. In B. subtilis, biotin is derived from pimeloyl-ACP formed by oxidative cleavage of long-chain acyl-ACPs. Some bacteria synthesize biotin from pimeloyl-CoA derived from pimelate. Biotin is covalently attached to biotin-dependent carboxylase by biotin protein ligase, also known as holocarboxylase synthase in mammals, to form an active holocarboxylase. After degradation of the biotinylated carboxylase into biocytin, it is further degraded by biotinidase to release free biotin, which is recycled in holocarboxylase synthesis. Biotin is catabolized by beta-oxidation of the valeric acid side chain or oxidation of sulfur in the heterocyclic ring.
